A KEGG organism pathway
Organism: Ectopseudomonas mendocina ymp (Prokaryotes > Bacteria > other Gammaproteobacteria > Ectopseudomonas)
Projected from a reference pathway through KEGG orthologs, so not all of it need apply to this organism.

## Reactions
- Daidzin => Daidzein. Daidzin + H2O <=> Daidzein + beta-D-Glucose (R13051, EC 3.2.1.21). Catalysed by beta-glucosidase: Pmen_3237.
- Genistin => Genistein. Genistin + H2O <=> Genistein + beta-D-Glucose (R13052, EC 3.2.1.21). Catalysed by beta-glucosidase: Pmen_3237.
- Isoquercitrin => Quercetin. Isoquercitrin + H2O <=> Quercetin + beta-D-Glucose (R13065, EC 3.2.1.21). Catalysed by beta-glucosidase: Pmen_3237.
- Naringenin 7-O-beta-D-glucoside => Naringenin. Naringenin 7-O-beta-D-glucoside + H2O <=> Naringenin + beta-D-Glucose (R13081, EC 3.2.1.21). Catalysed by beta-glucosidase: Pmen_3237.

This pathway is Degradation of flavonoids - Ectopseudomonas mendocina ymp.
KEGG pathway pmy00946
Class: Metabolism > Biosynthesis of other secondary metabolites
